D-Amino acid metabolism - Brachybacterium halotolerans subsp. kimchii
KEGG pathway bhh00470
Organism: Brachybacterium halotolerans subsp. kimchii (Prokaryotes > Bacteria > Actinomycetota > Brachybacterium)
Derived from the reference map by orthology, which does not show that the pathway is active here.
Class: Metabolism > Metabolism of other amino acids

## Reactions
* L-Arginine <=> D-Arginine (R00567, EC 5.1.1.10). Catalysed by amino-acid racemase: Bra3105_10290.
* D-Alanine => D-Alanyl-D-alanine. ATP + 2 D-Alanine <=> ADP + Orthophosphate + D-Alanyl-D-alanine (R01150, EC 6.3.2.4). Catalysed by D-alanine-D-alanine ligase: Bra3105_01185.
* L-Glutamine <=> D-Glutamine (R00579, EC 5.1.1.10). Catalysed by amino-acid racemase: Bra3105_10290.
* D-Glutamine => D-Glutamate. D-Glutamine + H2O <=> D-Glutamate + Ammonia (R01579, EC 3.5.1.2). Catalysed by glutaminase: glsA (Bra3105_11875), Bra3105_12925, glsA (Bra3105_14275); phosphoribosylformylglycinamidine synthase subunit PurQ / glutaminase: purQ (Bra3105_16130).
* D-Glutamate => UDP-N-acetylmuramoyl-L-alanyl-D-glutamate. ATP + UDP-N-acetylmuramoyl-L-alanine + D-Glutamate <=> ADP + Orthophosphate + UDP-N-acetylmuramoyl-L-alanyl-D-glutamate (R02783, EC 6.3.2.9). Catalysed by UDP-N-acetylmuramoylalanine--D-glutamate ligase: murD (Bra3105_04900).
* N-Acetyl-D-glutamate <=> N-Acetyl-L-glutamate (R13097, EC 5.1.1.25). Catalysed by L-Ala-D/L-Glu epimerase / N-acetyl-D-glutamate racemase: Bra3105_13005.
* L-Glutamate <=> D-Glutamate (R00260, EC 5.1.1.3). Catalysed by glutamate racemase: murI (Bra3105_18090).
* L-Serine <=> D-Serine (R00589, EC 5.1.1.10). Catalysed by amino-acid racemase: Bra3105_10290.
* L-Ornithine <=> D-Ornithine (R00672, EC 5.1.1.10). Catalysed by amino-acid racemase: Bra3105_10290.
* L-Cysteine <=> D-Cysteine (R00903, EC 5.1.1.10). Catalysed by amino-acid racemase: Bra3105_10290.
* D-Cysteine => Pyruvate. D-Cysteine + H2O <=> Hydrogen sulfide + Ammonia + Pyruvate (R01874, EC 4.4.1.15). Catalysed by D-cysteine desulfhydrase: Bra3105_09250.
* L-Proline <=> D-Proline (R01255, EC 5.1.1.4). Catalysed by proline racemase: Bra3105_09805.
* LL-2,6-Diaminoheptanedioate <=> meso-2,6-Diaminoheptanedioate (R02735, EC 5.1.1.7). Catalysed by diaminopimelate epimerase: dapF (Bra3105_05005).
* meso-2,6-Diaminoheptanedioate => L-Lysine. meso-2,6-Diaminoheptanedioate <=> L-Lysine + CO2 (R00451, EC 4.1.1.20). Catalysed by diaminopimelate decarboxylase: lysA (Bra3105_00570).
* L-Lysine <=> D-Lysine (R00460, EC 5.1.1.10). Catalysed by amino-acid racemase: Bra3105_10290.
